A KEGG organism pathway
Organism: Peribacillus asahii (Prokaryotes > Bacteria > Bacilli > Peribacillus)
Genes are placed on KEGG's reference pathway by orthology. The organism may not use every step.

[Reaction sequence 1]
1) Nitrate <=> Nitrite. Nitrite + Acceptor + H2O <=> Nitrate + Reduced acceptor (R00798, EC 1.7.99.-). Catalysed by assimilatory nitrate reductase catalytic subunit: nasA (BAOM_0513).
2) Nitrite => Ammonia. Ammonia + 3 NAD+ + 2 H2O <=> Nitrite + 3 NADH + 3 H+ (R00787, EC 1.7.1.4). Catalysed by nitrite reductase [NAD(P)H] small subunit: nirD (BAOM_0517); nitrite reductase [NAD(P)H] large subunit: nirB (BAOM_0512), BAOM_0516. Alternatively: Ammonia + 3 NADP+ + 2 H2O <=> Nitrite + 3 NADPH + 3 H+ (R00789, EC 1.7.1.4). Catalysed by nitrite reductase [NAD(P)H] small subunit: nirD; nitrite reductase [NAD(P)H] large subunit: nirB, BAOM_0516.

[Further reactions]
- Ammonia => L-Glutamine. ATP + L-Glutamate + Ammonia <=> ADP + Orthophosphate + L-Glutamine (R00253, EC 6.3.1.2). Catalysed by glutamine synthetase: glnA (BAOM_1873), glnA (BAOM_2625).
- L-Glutamate <=> Ammonia. L-Glutamate + NAD+ + H2O <=> 2-Oxoglutarate + Ammonia + NADH + H+ (R00243, EC 1.4.1.2). Catalysed by glutamate dehydrogenase: gudB (BAOM_2515), gudB (BAOM_2719), gudB (BAOM_3557).
- L-Glutamate <=> Ammonia. L-Glutamate + NADP+ + H2O <=> 2-Oxoglutarate + Ammonia + NADPH + H+ (R00248, EC 1.4.1.13, 1.4.1.4). Catalysed by glutamate dehydrogenase (NADP+): BAOM_5041; glutamate synthase (NADPH) large chain: gltB (BAOM_0756), gltB (BAOM_1773); glutamate synthase (NADPH) small chain: gltD (BAOM_1774).
- L-Glutamine => L-Glutamate. 2 L-Glutamate + NADP+ <=> L-Glutamine + 2-Oxoglutarate + NADPH + H+ (R00114, EC 1.4.1.13). Catalysed by glutamate synthase (NADPH) large chain: gltB; glutamate synthase (NADPH) small chain: gltD.
- CO2 => HCO3-. HCO3- + H+ <=> CO2 + H2O (R10092, EC 4.2.1.1). Catalysed by carbonic anhydrase: cynT (BAOM_3196); carbonic anhydrase: cah (BAOM_3456).
- 2-Nitropropane => Nitrite. Ethylnitronate + Oxygen + Reduced FMN <=> Acetaldehyde + Nitrite + FMN + H2O (R00025, EC 1.13.12.16). Catalysed by nitronate monooxygenase: ncd2 (BAOM_0894), ncd2 (BAOM_2165), ncd2 (BAOM_2423).

[Other genes on the map]
- BAOM_0514: major facilitator transporter [K02575]

The pathway described above: Nitrogen metabolism - Peribacillus asahii
KEGG pathway pasa00910
Class: Metabolism > Energy metabolism

[Modules complete in this genome]
- Assimilatory nitrate reduction, nitrate => ammonia (M00531)
